Fatty acid biosynthesis - Portunus trituberculatus (swimming crab)
KEGG pathway ptru00061
Organism: Portunus trituberculatus (swimming crab) (Eukaryotes > Animals > other Arthropods > Crustaceans)
Genes are placed on KEGG's reference pathway by orthology. The organism may not use every step.
Class: Metabolism > Lipid metabolism

## Fatty acid biosynthesis, elongation (module M00083, complete in this genome)
Step 1: Acetyl-[acyl-carrier protein] + Malonyl-[acyl-carrier protein] => Acetoacetyl-[acp]. Acetyl-[acyl-carrier protein] + Malonyl-[acyl-carrier protein] <=> Acetoacetyl-[acp] + CO2 + Acyl-carrier protein (R04355, EC 2.3.1.179, 2.3.1.85). Catalysed by fatty acid synthase, animal type: 123510032; 3-oxoacyl-[acyl-carrier-protein] synthase II: 123501176.
Step 2: Acetoacetyl-[acp] <=> (3R)-3-Hydroxybutanoyl-[acyl-carrier protein]. (3R)-3-Hydroxybutanoyl-[acyl-carrier protein] + NADP+ <=> Acetoacetyl-[acp] + NADPH + H+ (R04533, EC 2.3.1.85). Catalysed by fatty acid synthase, animal type: 123510032.
Step 3: (3R)-3-Hydroxybutanoyl-[acyl-carrier protein] <=> But-2-enoyl-[acyl-carrier protein]. (3R)-3-Hydroxybutanoyl-[acyl-carrier protein] <=> But-2-enoyl-[acyl-carrier protein] + H2O (R04428, EC 2.3.1.85, 4.2.1.-). Catalysed by fatty acid synthase, animal type: 123510032; 3-hydroxyacyl-thioester dehydratase, animal type: 123516689.
Step 4: But-2-enoyl-[acyl-carrier protein] <=> Butyryl-[acp]. Butyryl-[acp] + NADP+ <=> But-2-enoyl-[acyl-carrier protein] + NADPH + H+ (R04430, EC 2.3.1.85, 1.3.1.-). Catalysed by fatty acid synthase, animal type: 123510032; mitochondrial enoyl-[acyl-carrier protein] reductase / trans-2-enoyl-CoA reductase: 123519430.
Step 5: Butyryl-[acp] + Malonyl-[acyl-carrier protein] => 3-Oxohexanoyl-[acp]. Butyryl-[acp] + Malonyl-[acyl-carrier protein] <=> 3-Oxohexanoyl-[acp] + CO2 + Acyl-carrier protein (R04952, EC 2.3.1.179, 2.3.1.85). Catalysed by fatty acid synthase, animal type: 123510032; 3-oxoacyl-[acyl-carrier-protein] synthase II: 123501176.
Step 6: 3-Oxohexanoyl-[acp] <=> (3R)-3-Hydroxyhexanoyl-[acyl-carrier protein]. (3R)-3-Hydroxyhexanoyl-[acyl-carrier protein] + NADP+ <=> 3-Oxohexanoyl-[acp] + NADPH + H+ (R04953, EC 2.3.1.85). Catalysed by fatty acid synthase, animal type: 123510032.
Step 7: (3R)-3-Hydroxyhexanoyl-[acyl-carrier protein] <=> trans-Hex-2-enoyl-[acp]. (3R)-3-Hydroxyhexanoyl-[acyl-carrier protein] <=> trans-Hex-2-enoyl-[acp] + H2O (R04954, EC 2.3.1.85, 4.2.1.-). Catalysed by fatty acid synthase, animal type: 123510032; 3-hydroxyacyl-thioester dehydratase, animal type: 123516689.
Step 8: trans-Hex-2-enoyl-[acp] <=> Hexanoyl-[acp]. Hexanoyl-[acp] + NADP+ <=> trans-Hex-2-enoyl-[acp] + NADPH + H+ (R04956, EC 2.3.1.85, 1.3.1.-). Catalysed by fatty acid synthase, animal type: 123510032; mitochondrial enoyl-[acyl-carrier protein] reductase / trans-2-enoyl-CoA reductase: 123519430.
Step 9: Hexanoyl-[acp] + Malonyl-[acyl-carrier protein] => 3-Oxooctanoyl-[acp]. Hexanoyl-[acp] + Malonyl-[acyl-carrier protein] <=> 3-Oxooctanoyl-[acp] + CO2 + Acyl-carrier protein (R04957, EC 2.3.1.179, 2.3.1.85). Catalysed by fatty acid synthase, animal type: 123510032; 3-oxoacyl-[acyl-carrier-protein] synthase II: 123501176.
Step 10: 3-Oxooctanoyl-[acp] <=> (3R)-3-Hydroxyoctanoyl-[acyl-carrier protein]. (3R)-3-Hydroxyoctanoyl-[acyl-carrier protein] + NADP+ <=> 3-Oxooctanoyl-[acp] + NADPH + H+ (R04536, EC 2.3.1.85). Catalysed by fatty acid synthase, animal type: 123510032.
Step 11: (3R)-3-Hydroxyoctanoyl-[acyl-carrier protein] <=> trans-Oct-2-enoyl-[acp]. (3R)-3-Hydroxyoctanoyl-[acyl-carrier protein] <=> trans-Oct-2-enoyl-[acp] + H2O (R04537, EC 2.3.1.85, 4.2.1.-). Catalysed by fatty acid synthase, animal type: 123510032; 3-hydroxyacyl-thioester dehydratase, animal type: 123516689.
Step 12: trans-Oct-2-enoyl-[acp] <=> Octanoyl-[acp]. Octanoyl-[acp] + NADP+ <=> trans-Oct-2-enoyl-[acp] + NADPH + H+ (R04959, EC 2.3.1.85, 1.3.1.-). Catalysed by fatty acid synthase, animal type: 123510032; mitochondrial enoyl-[acyl-carrier protein] reductase / trans-2-enoyl-CoA reductase: 123519430.
Step 13: Octanoyl-[acp] + Malonyl-[acyl-carrier protein] => 3-Oxodecanoyl-[acp]. Octanoyl-[acp] + Malonyl-[acyl-carrier protein] <=> 3-Oxodecanoyl-[acp] + CO2 + Acyl-carrier protein (R04960, EC 2.3.1.179, 2.3.1.85). Catalysed by fatty acid synthase, animal type: 123510032; 3-oxoacyl-[acyl-carrier-protein] synthase II: 123501176.
Step 14: 3-Oxodecanoyl-[acp] <=> (3R)-3-Hydroxydecanoyl-[acyl-carrier protein]. (3R)-3-Hydroxydecanoyl-[acyl-carrier protein] + NADP+ <=> 3-Oxodecanoyl-[acp] + NADPH (R04534, EC 2.3.1.85). Catalysed by fatty acid synthase, animal type: 123510032.
Step 15: (3R)-3-Hydroxydecanoyl-[acyl-carrier protein] <=> trans-Dec-2-enoyl-[acp]. (3R)-3-Hydroxydecanoyl-[acyl-carrier protein] <=> trans-Dec-2-enoyl-[acp] + H2O (R04535, EC 2.3.1.85, 4.2.1.-). Catalysed by fatty acid synthase, animal type: 123510032; 3-hydroxyacyl-thioester dehydratase, animal type: 123516689.
Step 16: trans-Dec-2-enoyl-[acp] <=> Decanoyl-[acp]. Decanoyl-[acp] + NADP+ <=> trans-Dec-2-enoyl-[acp] + NADPH + H+ (R04962, EC 2.3.1.85, 1.3.1.-). Catalysed by fatty acid synthase, animal type: 123510032; mitochondrial enoyl-[acyl-carrier protein] reductase / trans-2-enoyl-CoA reductase: 123519430.
Step 17: Decanoyl-[acp] + Malonyl-[acyl-carrier protein] => 3-Oxododecanoyl-[acp]. Decanoyl-[acp] + Malonyl-[acyl-carrier protein] <=> 3-Oxododecanoyl-[acp] + CO2 + Acyl-carrier protein (R04963, EC 2.3.1.179, 2.3.1.85). Catalysed by fatty acid synthase, animal type: 123510032; 3-oxoacyl-[acyl-carrier-protein] synthase II: 123501176.
Step 18: 3-Oxododecanoyl-[acp] <=> (3R)-3-Hydroxydodecanoyl-[acyl-carrier protein]. (3R)-3-Hydroxydodecanoyl-[acyl-carrier protein] + NADP+ <=> 3-Oxododecanoyl-[acp] + NADPH + H+ (R04964, EC 2.3.1.85). Catalysed by fatty acid synthase, animal type: 123510032.
Step 19: (3R)-3-Hydroxydodecanoyl-[acyl-carrier protein] <=> trans-Dodec-2-enoyl-[acp]. (3R)-3-Hydroxydodecanoyl-[acyl-carrier protein] <=> trans-Dodec-2-enoyl-[acp] + H2O (R04965, EC 2.3.1.85, 4.2.1.-). Catalysed by fatty acid synthase, animal type: 123510032; 3-hydroxyacyl-thioester dehydratase, animal type: 123516689.
Step 20: trans-Dodec-2-enoyl-[acp] <=> Dodecanoyl-[acyl-carrier protein]. Dodecanoyl-[acyl-carrier protein] + NADP+ <=> trans-Dodec-2-enoyl-[acp] + NADPH + H+ (R04725, EC 2.3.1.85, 1.3.1.-). Catalysed by fatty acid synthase, animal type: 123510032; mitochondrial enoyl-[acyl-carrier protein] reductase / trans-2-enoyl-CoA reductase: 123519430.
Step 21: Dodecanoyl-[acyl-carrier protein] + Malonyl-[acyl-carrier protein] => 3-Oxotetradecanoyl-[acp]. Dodecanoyl-[acyl-carrier protein] + Malonyl-[acyl-carrier protein] <=> 3-Oxotetradecanoyl-[acp] + CO2 + Acyl-carrier protein (R04726, EC 2.3.1.179, 2.3.1.85). Catalysed by fatty acid synthase, animal type: 123510032; 3-oxoacyl-[acyl-carrier-protein] synthase II: 123501176.
Step 22: 3-Oxotetradecanoyl-[acp] <=> (3R)-3-Hydroxytetradecanoyl-[acyl-carrier protein]. (3R)-3-Hydroxytetradecanoyl-[acyl-carrier protein] + NADP+ <=> 3-Oxotetradecanoyl-[acp] + NADPH + H+ (R04566, EC 2.3.1.85). Catalysed by fatty acid synthase, animal type: 123510032.
Step 23: (3R)-3-Hydroxytetradecanoyl-[acyl-carrier protein] <=> trans-Tetradec-2-enoyl-[acp]. (3R)-3-Hydroxytetradecanoyl-[acyl-carrier protein] <=> trans-Tetradec-2-enoyl-[acp] + H2O (R04568, EC 2.3.1.85, 4.2.1.-). Catalysed by fatty acid synthase, animal type: 123510032; 3-hydroxyacyl-thioester dehydratase, animal type: 123516689.
Step 24: trans-Tetradec-2-enoyl-[acp] <=> Tetradecanoyl-[acp]. Tetradecanoyl-[acp] + NADP+ <=> trans-Tetradec-2-enoyl-[acp] + NADPH + H+ (R04967, EC 2.3.1.85, 1.3.1.-). Catalysed by fatty acid synthase, animal type: 123510032; mitochondrial enoyl-[acyl-carrier protein] reductase / trans-2-enoyl-CoA reductase: 123519430.
Step 25: Tetradecanoyl-[acp] + Malonyl-[acyl-carrier protein] => 3-Oxohexadecanoyl-[acp]. Tetradecanoyl-[acp] + Malonyl-[acyl-carrier protein] <=> 3-Oxohexadecanoyl-[acp] + CO2 + Acyl-carrier protein (R04968, EC 2.3.1.179, 2.3.1.85). Catalysed by fatty acid synthase, animal type: 123510032; 3-oxoacyl-[acyl-carrier-protein] synthase II: 123501176.
Step 26: 3-Oxohexadecanoyl-[acp] <=> (3R)-3-Hydroxypalmitoyl-[acyl-carrier protein]. (3R)-3-Hydroxypalmitoyl-[acyl-carrier protein] + NADP+ <=> 3-Oxohexadecanoyl-[acp] + NADPH + H+ (R04543, EC 2.3.1.85). Catalysed by fatty acid synthase, animal type: 123510032.
Step 27: (3R)-3-Hydroxypalmitoyl-[acyl-carrier protein] <=> trans-Hexadec-2-enoyl-[acp]. (3R)-3-Hydroxypalmitoyl-[acyl-carrier protein] <=> trans-Hexadec-2-enoyl-[acp] + H2O (R04544, EC 2.3.1.85, 4.2.1.-). Catalysed by fatty acid synthase, animal type: 123510032; 3-hydroxyacyl-thioester dehydratase, animal type: 123516689.
Step 28: trans-Hexadec-2-enoyl-[acp] <=> Hexadecanoyl-[acp]. Hexadecanoyl-[acp] + NADP+ <=> trans-Hexadec-2-enoyl-[acp] + NADPH + H+ (R04970, EC 2.3.1.85, 1.3.1.-). Catalysed by fatty acid synthase, animal type: 123510032; mitochondrial enoyl-[acyl-carrier protein] reductase / trans-2-enoyl-CoA reductase: 123519430.

## Fatty acid biosynthesis, initiation (module M00082, complete in this genome)
Step 1: Acetyl-CoA <=> Malonyl-CoA. ATP + Acetyl-CoA + HCO3- <=> ADP + Orthophosphate + Malonyl-CoA (R00742, EC 6.4.1.2). Catalysed by acetyl-CoA carboxylase / biotin carboxylase 1: ACC (123507376).
Step 2: Malonyl-CoA => Malonyl-[acyl-carrier protein]. Malonyl-CoA + Acyl-carrier protein <=> CoA + Malonyl-[acyl-carrier protein] (R01626, EC 2.3.1.39, 2.3.1.85). Catalysed by [acyl-carrier-protein] S-malonyltransferase: beg (123519348); fatty acid synthase, animal type: 123510032.
Step 3: From the substrate of step 1: Acetyl-CoA => Acetyl-[acyl-carrier protein]. Acetyl-CoA + Acyl-carrier protein <=> CoA + Acetyl-[acyl-carrier protein] (R01624, EC 2.3.1.85). Catalysed by fatty acid synthase, animal type: 123510032.
Step 4: Acetyl-[acyl-carrier protein] + Malonyl-[acyl-carrier protein] => Acetoacetyl-[acp]. Reaction R04355 (123510032, 123501176), as in step 1 of module M00083.

## Further reactions
- Hexadecanoic acid => Palmitoyl-CoA. ATP + Hexadecanoic acid + CoA <=> AMP + Palmitoyl-CoA + Diphosphate (R01280, EC 6.2.1.3). Catalysed by long-chain-fatty-acid---CoA ligase: 123505986, 123508139, Acsl (123509485), 123512367; long-chain-fatty-acid---CoA ligase: 123498738, 123505690.
- Acyl-[acyl-carrier protein] + Malonyl-[acyl-carrier protein] => 3-Oxoacyl-[acyl-carrier protein]. Acyl-[acyl-carrier protein] + Malonyl-[acyl-carrier protein] <=> 3-Oxoacyl-[acyl-carrier protein] + CO2 + Acyl-carrier protein (R02768, EC 2.3.1.179). Catalysed by 3-oxoacyl-[acyl-carrier-protein] synthase II: 123501176.
- (3R)-3-Hydroxyacyl-[acyl-carrier protein] <=> trans-2,3-Dehydroacyl-[acyl-carrier protein]. (3R)-3-Hydroxyacyl-[acyl-carrier protein] <=> trans-2,3-Dehydroacyl-[acyl-carrier protein] + H2O (R10208, EC 4.2.1.-). Catalysed by 3-hydroxyacyl-thioester dehydratase, animal type: 123516689.
- trans-2,3-Dehydroacyl-[acyl-carrier protein] <=> Acyl-[acyl-carrier protein]. Acyl-[acyl-carrier protein] + NADP+ <=> trans-2,3-Dehydroacyl-[acyl-carrier protein] + NADPH + H+ (R01404, EC 1.3.1.-). Catalysed by fatty acid synthase, animal type: 123510032; mitochondrial enoyl-[acyl-carrier protein] reductase / trans-2-enoyl-CoA reductase: 123519430.
- Hexadecanoyl-[acp] + Malonyl-[acyl-carrier protein] => 3-Oxostearoyl-[acp]. Hexadecanoyl-[acp] + Malonyl-[acyl-carrier protein] <=> 3-Oxostearoyl-[acp] + Acyl-carrier protein + CO2 (R07762, EC 2.3.1.179). Catalysed by 3-oxoacyl-[acyl-carrier-protein] synthase II: 123501176.
- Tetradecanoyl-[acp] => Tetradecanoic acid. Tetradecanoyl-[acp] + H2O <=> Acyl-carrier protein + Tetradecanoic acid (R08159, EC 3.1.2.14). Catalysed by fatty acid synthase, animal type: 123510032.
- Hexadecanoyl-[acp] => Hexadecanoic acid. Hexadecanoyl-[acp] + H2O <=> Acyl-carrier protein + Hexadecanoic acid (R01706, EC 2.3.1.85). Catalysed by fatty acid synthase, animal type: 123510032.
- Malonyl-CoA + Acetyl-CoA => Long-chain fatty acid. Acetyl-CoA + n Malonyl-CoA + 2n NADPH + 2n H+ <=> Long-chain fatty acid + n CO2 + 2n NADP+ + (n+1) CoA + n H2O (R05188, EC 2.3.1.85). Catalysed by fatty acid synthase, animal type: 123510032.
- Long-chain fatty acid => Long-chain acyl-CoA. ATP + Long-chain fatty acid + CoA <=> AMP + Diphosphate + Long-chain acyl-CoA (R00390, EC 6.2.1.3). Catalysed by long-chain-fatty-acid---CoA ligase: 123505986, 123508139, Acsl, 123512367; long-chain-fatty-acid---CoA ligase: 123498738, 123505690.
- Malonate => Malonyl-CoA. ATP + Malonate + CoA <=> AMP + Diphosphate + Malonyl-CoA (R12300, EC 6.2.1.76, 6.2.1.-). Catalysed by malonyl-CoA/methylmalonyl-CoA synthetase: Acsf3 (123504645).

## Other genes on the map
- ND-ACP (123508127): acyl carrier protein, mitochondrial-like [K03955]
- 123503391: estradiol 17-beta-dehydrogenase 8-like isoform X1 [K13370; EC 1.1.1.62, 1.1.1.239]
- 123509526: (3R)-3-hydroxyacyl-CoA dehydrogenase-like [K13370; EC 1.1.1.62, 1.1.1.239]
- 123509528: estradiol 17-beta-dehydrogenase 8-like [K13370; EC 1.1.1.62, 1.1.1.239]
- 123509529: estradiol 17-beta-dehydrogenase 8-like [K13370; EC 1.1.1.62, 1.1.1.239]

## Modules complete in this genome
- beta-Oxidation, acyl-CoA synthesis (M00086)
- Fatty acid biosynthesis, initiation (M00082)
- Fatty acid biosynthesis, elongation (M00083)
